A KEGG organism pathway
Organism: Scyliorhinus torazame (cloudy catshark) (Eukaryotes > Animals > other Vertebrates > Cartilaginous fishes)
Derived from the reference map by orthology, which does not show that the pathway is active here.
Only part of this genome's gene assignments is listed here.

Reaction sequence 1 (genes listed for only part of it):
1) alpha-D-Glucose => alpha-D-Glucose 6-phosphate. ATP + alpha-D-Glucose <=> ADP + alpha-D-Glucose 6-phosphate (R01786, EC 2.7.1.1). Catalysed by hexokinase: hk1 (140392955).
2) alpha-D-Glucose 6-phosphate <=> D-Fructose 6-phosphate. Reaction R13199.
3) D-Fructose 6-phosphate => D-Fructose 1,6-bisphosphate. ATP + D-Fructose 6-phosphate <=> ADP + D-Fructose 1,6-bisphosphate (R00756, EC 2.7.1.11). Catalysed by 6-phosphofructokinase 1: 140424825.
4) D-Fructose 1,6-bisphosphate <=> Glycerone phosphate + D-Glyceraldehyde 3-phosphate (R01068, EC 4.1.2.13). Catalysed by fructose-bisphosphate aldolase, class I: 140387028.
5) Glycerone phosphate <=> D-Glyceraldehyde 3-phosphate. Reaction R01015.
6) D-Glyceraldehyde 3-phosphate <=> 3-Phospho-D-glyceroyl phosphate. D-Glyceraldehyde 3-phosphate + Orthophosphate + NAD+ <=> 3-Phospho-D-glyceroyl phosphate + NADH + H+ (R01061, EC 1.2.1.12). Catalysed by glyceraldehyde 3-phosphate dehydrogenase (phosphorylating): gapdh (140392948).
7) 3-Phospho-D-glyceroyl phosphate <=> 3-Phospho-D-glycerate. Reaction R01512.
8) 3-Phospho-D-glycerate <=> 2-Phospho-D-glycerate. 2-Phospho-D-glycerate <=> 3-Phospho-D-glycerate (R01518, EC 5.4.2.11). Catalysed by 2,3-bisphosphoglycerate-dependent phosphoglycerate mutase: pgam1b (140392484), 140397006; bisphosphoglycerate/phosphoglycerate mutase: bpgm (140388080).
9) 2-Phospho-D-glycerate <=> Phosphoenolpyruvate. 2-Phospho-D-glycerate <=> Phosphoenolpyruvate + H2O (R00658, EC 4.2.1.11). Catalysed by enolase 1/2/3: eno1a (140392580), 140392921.
10) Phosphoenolpyruvate => Pyruvate. ATP + Pyruvate <=> ADP + Phosphoenolpyruvate (R00200, EC 2.7.1.40). Catalysed by pyruvate kinase: 140404400.

Further reactions:
- D-Fructose 1,6-bisphosphate => D-Fructose 6-phosphate. D-Fructose 1,6-bisphosphate + H2O <=> D-Fructose 6-phosphate + Orthophosphate (R00762, EC 3.1.3.11). Catalysed by fructose-1,6-bisphosphatase I: 140429559.
- Pyruvate + Thiamin diphosphate => 2-(alpha-Hydroxyethyl)thiamine diphosphate. Pyruvate + Thiamin diphosphate <=> 2-(alpha-Hydroxyethyl)thiamine diphosphate + CO2 (R00014, EC 1.2.4.1). Catalysed by pyruvate dehydrogenase E1 component subunit alpha: 140428088; pyruvate dehydrogenase E1 component subunit beta: pdhb (140388358).
- 2-(alpha-Hydroxyethyl)thiamine diphosphate + Enzyme N6-(lipoyl)lysine <=> [Dihydrolipoyllysine-residue acetyltransferase] S-acetyldihydrolipoyllysine + Thiamin diphosphate (R03270, EC 1.2.4.1). Catalysed by pyruvate dehydrogenase E1 component subunit alpha: 140428088; pyruvate dehydrogenase E1 component subunit beta: pdhb.
- Enzyme N6-(dihydrolipoyl)lysine <=> Enzyme N6-(lipoyl)lysine. Enzyme N6-(dihydrolipoyl)lysine + NAD+ <=> Enzyme N6-(lipoyl)lysine + NADH + H+ (R07618, EC 1.8.1.4). Catalysed by dihydrolipoyl dehydrogenase: dld (140388191).
- beta-D-Glucose => beta-D-Glucose 6-phosphate. ATP + beta-D-Glucose <=> ADP + beta-D-Glucose 6-phosphate (R01600, EC 2.7.1.1). Catalysed by hexokinase: hk1.
- 3-Phospho-D-glyceroyl phosphate <=> 2,3-Bisphospho-D-glycerate (R01662, EC 5.4.2.4). Catalysed by bisphosphoglycerate/phosphoglycerate mutase: bpgm.
- 2,3-Bisphospho-D-glycerate <=> 3-Phospho-D-glycerate. 2,3-Bisphospho-D-glycerate + Protein histidine <=> 3-Phospho-D-glycerate + Protein N(tau)-phospho-L-histidine (R01516, EC 5.4.2.11). Catalysed by bisphosphoglycerate/phosphoglycerate mutase: bpgm.
- Acetate => Acetyl-CoA. ATP + Acetate + CoA <=> AMP + Diphosphate + Acetyl-CoA (R00235, EC 6.2.1.1). Catalysed by acetyl-CoA synthetase: acss2 (140428481).
- Acetaldehyde <=> Acetate. Acetaldehyde + NAD+ + H2O <=> Acetate + NADH + H+ (R00710, EC 1.2.1.3). Catalysed by aldehyde dehydrogenase (NAD+): aldh16a1 (140403981); aldehyde dehydrogenase family 7 member A1: aldh7a1 (140429497).
- (S)-Lactate <=> Pyruvate. (S)-Lactate + NAD+ <=> Pyruvate + NADH + H+ (R00703, EC 1.1.1.27). Catalysed by L-lactate dehydrogenase: 140388114.
- Ethanol <=> Acetaldehyde. Ethanol + NAD+ <=> Acetaldehyde + NADH + H+ (R00754, EC 1.1.1.1). Catalysed by S-(hydroxymethyl)glutathione dehydrogenase / alcohol dehydrogenase: 140408293.
- D-Glucose 1-phosphate <=> alpha-D-Glucose 6-phosphate (R00959, EC 5.4.2.2). Catalysed by phosphoglucomutase: pgm1 (140426411).

The pathway described above: Glycolysis / Gluconeogenesis - Scyliorhinus torazame (cloudy catshark)
KEGG pathway stoz00010
Class: Metabolism > Carbohydrate metabolism

Glycolysis is the process of converting glucose into pyruvate and generating small amounts of ATP (energy) and NADH (reducing power). It is a central pathway that produces important precursor metabolites: six-carbon compounds of glucose-6P and fructose-6P and three-carbon compounds of glycerone-P, glyceraldehyde-3P, glycerate-3P, phosphoenolpyruvate, and pyruvate. Acetyl-CoA, another important precursor metabolite, is produced by oxidative decarboxylation of pyruvate. When the enzyme genes of this pathway are examined in completely sequenced genomes, the reaction steps of three-carbon compounds from glycerone-P to pyruvate form a conserved core module, which is found in almost all organisms and which sometimes contains operon structures in bacterial genomes. Gluconeogenesis is a synthesis pathway of glucose from noncarbohydrate precursors. It is essentially a reversal of glycolysis with minor variations of alternative paths.
